A KEGG organism pathway
Organism: Ancylobacter pratisalsi (Prokaryotes > Bacteria > Alphaproteobacteria > Ancylobacter)
Projected from a reference pathway through KEGG orthologs, so not all of it need apply to this organism.

## Reactions
  Furfural => 2-Furoate. Furfural + H2O + Oxygen <=> 2-Furoate + Hydrogen peroxide (R10212). Catalysed by 5-(hydroxymethyl)furfural/furfural oxidase: G3A50_21195.
  5-Hydroxymethyl-2-furaldehyde => 2,5-Furandicarboxylate. 5-Hydroxymethyl-2-furaldehyde + 3 Oxygen + 2 H2O <=> 2,5-Furandicarboxylate + 3 Hydrogen peroxide (R10858, EC 1.1.3.47). Catalysed by 5-(hydroxymethyl)furfural/furfural oxidase: G3A50_21195.

This pathway is Furfural degradation - Ancylobacter pratisalsi.
KEGG pathway apra00365
Class: Metabolism > Xenobiotics biodegradation and metabolism
